A KEGG organism pathway
Organism: Corynebacterium endometrii (Prokaryotes > Bacteria > Actinomycetota > Corynebacterium)
Derived from the reference map by orthology, which does not show that the pathway is active here.

Reaction sequence 1:
1) Pyruvate => (S)-2-Acetolactate. (S)-2-Acetolactate + CO2 <=> 2 Pyruvate (R00226, EC 2.2.1.6). Catalysed by acetolactate synthase I/II/III large subunit: ilvB (CENDO_05050); acetolactate synthase I/III small subunit: ilvH (CENDO_05055).
2) (S)-2-Acetolactate <=> 3-Hydroxy-3-methyl-2-oxobutanoic acid (R05071, EC 1.1.1.86). Catalysed by ketol-acid reductoisomerase: ilvC (CENDO_05060).
3) 3-Hydroxy-3-methyl-2-oxobutanoic acid <=> (R)-2,3-Dihydroxy-3-methylbutanoate. (R)-2,3-Dihydroxy-3-methylbutanoate + NADP+ <=> 3-Hydroxy-3-methyl-2-oxobutanoic acid + NADPH + H+ (R04440, EC 1.1.1.86). Catalysed by ketol-acid reductoisomerase: ilvC.
- Alternative to steps 2-3: (S)-2-Acetolactate => (R)-2,3-Dihydroxy-3-methylbutanoate. (R)-2,3-Dihydroxy-3-methylbutanoate + NADP+ <=> (S)-2-Acetolactate + NADPH + H+ (R04439, EC 1.1.1.86). Catalysed by ketol-acid reductoisomerase: ilvC.
4) (R)-2,3-Dihydroxy-3-methylbutanoate => 3-Methyl-2-oxobutanoic acid. (R)-2,3-Dihydroxy-3-methylbutanoate <=> 3-Methyl-2-oxobutanoic acid + H2O (R04441, EC 4.2.1.9). Catalysed by dihydroxy-acid dehydratase: ilvD (CENDO_05040).
5) 3-Methyl-2-oxobutanoic acid => L-Valine. L-Valine + 2-Oxoglutarate <=> 3-Methyl-2-oxobutanoic acid + L-Glutamate (R01214, EC 2.6.1.42). Catalysed by branched-chain amino acid aminotransferase: ilvE1 (CENDO_07825).
6) New starting compound: 2-Oxobutanoate => (S)-2-Aceto-2-hydroxybutanoate. Pyruvate + 2-Oxobutanoate <=> (S)-2-Aceto-2-hydroxybutanoate + CO2 (R08648, EC 2.2.1.6). Catalysed by acetolactate synthase I/II/III large subunit: ilvB; acetolactate synthase I/III small subunit: ilvH.
7) (S)-2-Aceto-2-hydroxybutanoate <=> (R)-3-Hydroxy-3-methyl-2-oxopentanoate (R05069, EC 1.1.1.86). Catalysed by ketol-acid reductoisomerase: ilvC.
8) (R)-3-Hydroxy-3-methyl-2-oxopentanoate <=> (R)-2,3-Dihydroxy-3-methylpentanoate. (R)-2,3-Dihydroxy-3-methylpentanoate + NADP+ <=> (R)-3-Hydroxy-3-methyl-2-oxopentanoate + NADPH + H+ (R05068, EC 1.1.1.86). Catalysed by ketol-acid reductoisomerase: ilvC.
9) (R)-2,3-Dihydroxy-3-methylpentanoate => (S)-3-Methyl-2-oxopentanoic acid. (R)-2,3-Dihydroxy-3-methylpentanoate <=> (S)-3-Methyl-2-oxopentanoic acid + H2O (R05070, EC 4.2.1.9). Catalysed by dihydroxy-acid dehydratase: ilvD.
10) (S)-3-Methyl-2-oxopentanoic acid => L-Isoleucine. L-Isoleucine + 2-Oxoglutarate <=> (S)-3-Methyl-2-oxopentanoic acid + L-Glutamate (R02199, EC 2.6.1.42). Catalysed by branched-chain amino acid aminotransferase: ilvE1.

Reaction sequence 2:
1) 3-Methyl-2-oxobutanoic acid + Acetyl-CoA => alpha-Isopropylmalate. alpha-Isopropylmalate + CoA <=> Acetyl-CoA + 3-Methyl-2-oxobutanoic acid + H2O (R01213, EC 2.3.3.13). Catalysed by 2-isopropylmalate synthase: leuA (CENDO_01015).
2) alpha-Isopropylmalate <=> (2R,3S)-3-Isopropylmalate. alpha-Isopropylmalate <=> 2-Isopropylmaleate + H2O (R03968, EC 4.2.1.33). Catalysed by 3-isopropylmalate/(R)-2-methylmalate dehydratase large subunit: leuC (CENDO_05185); 3-isopropylmalate/(R)-2-methylmalate dehydratase small subunit: leuD (CENDO_05190). Then: (2R,3S)-3-Isopropylmalate <=> 2-Isopropylmaleate + H2O (R04001, EC 4.2.1.33). Catalysed by 3-isopropylmalate/(R)-2-methylmalate dehydratase large subunit: leuC; 3-isopropylmalate/(R)-2-methylmalate dehydratase small subunit: leuD.
3) (2R,3S)-3-Isopropylmalate => 4-Methyl-2-oxopentanoate. (2R,3S)-3-Isopropylmalate + NAD+ <=> (2S)-2-Isopropyl-3-oxosuccinate + NADH + H+ (R04426, EC 1.1.1.85). Catalysed by 3-isopropylmalate dehydrogenase: leuB (CENDO_05095). Then: 4-Methyl-2-oxopentanoate + CO2 <=> (2S)-2-Isopropyl-3-oxosuccinate (R01652). Non-enzymatic.

Reaction sequence 3 (genes listed for only part of it):
1) Pyruvate => (R)-2-Methylmalate. Reaction R07399. No gene is listed for this step.
2) (R)-2-Methylmalate => 2-Methylmaleate. (R)-2-Methylmalate <=> 2-Methylmaleate + H2O (R03896, EC 4.2.1.35). Catalysed by 3-isopropylmalate/(R)-2-methylmalate dehydratase large subunit: leuC; 3-isopropylmalate/(R)-2-methylmalate dehydratase small subunit: leuD.
3) 2-Methylmaleate => D-erythro-3-Methylmalate. 2-Methylmaleate + H2O <=> D-erythro-3-Methylmalate (R03898, EC 4.2.1.35). Catalysed by 3-isopropylmalate/(R)-2-methylmalate dehydratase large subunit: leuC; 3-isopropylmalate/(R)-2-methylmalate dehydratase small subunit: leuD.
4) D-erythro-3-Methylmalate => 2-Oxobutanoate. 2-Oxobutanoate + CO2 + NADH + H+ <=> D-erythro-3-Methylmalate + NAD+ (R00994, EC 1.1.1.85). Catalysed by 3-isopropylmalate dehydrogenase: leuB.

Further reactions:
- L-Threonine => 2-Oxobutanoate. L-Threonine <=> 2-Oxobutanoate + Ammonia (R00996, EC 4.3.1.19). Catalysed by threonine dehydratase: ilvA (CENDO_07495).
- 3-Methyl-2-oxobutanoic acid <=> L-Valine. L-Valine + Pyruvate <=> 3-Methyl-2-oxobutanoic acid + L-Alanine (R01215, EC 2.6.1.66). Catalysed by alanine-synthesizing transaminase: alaA (CENDO_10430).
- L-Leucine <=> 4-Methyl-2-oxopentanoate. L-Leucine + 2-Oxoglutarate <=> 4-Methyl-2-oxopentanoate + L-Glutamate (R01090, EC 2.6.1.42). Catalysed by branched-chain amino acid aminotransferase: ilvE1.

Name of this pathway: Valine, leucine and isoleucine biosynthesis - Corynebacterium endometrii
KEGG pathway cee00290
Class: Metabolism > Amino acid metabolism

Modules complete in this genome:
- Valine/isoleucine biosynthesis, pyruvate => valine / 2-oxobutanoate => isoleucine (M00019)
- Isoleucine biosynthesis, threonine => 2-oxobutanoate => isoleucine (M00570)
- Leucine biosynthesis, 2-oxoisovalerate => 2-oxoisocaproate (M00432)
